Organism: Arabidopsis thaliana
Source: MapMan bin assignment (MapMan store resource 532)

Genes assigned to this bin (3):
- AGK2 (guanylate kinase)
- AT3G06200 (P-loop containing nucleoside triphosphate hydrolases superfamily protein)
- GK-1 (guanylate kinase 1)

MapMan bin: Nucleotide metabolism > purines > phosphotransfers > guanylate kinase
Identifier: 6.1.4.2
Parent bin: Nucleotide metabolism > purines > phosphotransfers
